Organism: Oryza brachyantha. Proteins placed by automatic annotation (unreviewed entries).

Other members. Genes: OB04G21500 (J3LYC5)

Pathway: abscisate biosynthesis (plant hormone biosynthesis) in Oryza brachyantha.
